EMBL GEMs Croceicoccus marinus E4A9, a genome-scale metabolic model of Croceicoccus marinus E4A9: subsystems with one or two reactions
The model file names no subsystems; reactions are grouped by the subsystem or pathway that their identifiers have in BiGG, VMH, KEGG or MetaCyc, so a group may be only a fragment of its pathway.

Benzoate degradation
- Coenzyme A + 3-Oxoadipyl-CoA → Acetyl-CoA + Succinyl-CoA in the cytosol. 3-oxoadipyl-CoA thiolase (EC 2.3.1.174), encoded by WP_066845835.1 or WP_066845896.1 or WP_066850543.1.

Aminosugars metabolism
- N-Acetyl-D-glucosamine 6-phosphate ⇌ N-Acetyl-D-glucosamine 1-phosphate in the cytosol. Phosphoacetylglucosamine mutase (EC 5.4.2.3), no gene assigned.

Carbohydrate Metabolism
- (S)-2-Acetolactate + H+ → CO2 + R Acetoin in the cytosol. Acetolactate decarboxylase (EC 4.1.1.5), no gene assigned.

Nucleotides
- DAMP + DATP ⇌ 2 DADP in the cytosol. Adenylate kinase (d form), encoded by WP_066843178.1.
- ATP + H+ + Sulfate → Adenosine 5'-phosphosulfate + Diphosphate in the cytosol. Sulfate adenylyltransferase (EC 2.7.7.4), encoded by WP_066844784.1 and WP_066844787.1.

Coenzymes and prosthetic groups
- 5-amino-1-(5-phospho-D-ribosyl)imidazole + H2O → 4-Amino-5-hydroxymethyl-2-methylpyrimidine + Glycolaldehyde + 0.5 O2 + Phosphate in the cytosol. 4 amino 5 hydroxymethyl 2 methylpyrimidine synthetase, encoded by WP_066845606.1.

Purine metabolism (De novo)
- 5-amino-1-(5-phospho-D-ribosyl)imidazole + ATP + CO2 + H2O → 5-amino-1-(5-phospho-D-ribosyl)imidazole-4-carboxylate + ADP + 2 H+ + Phosphate in the cytosol. Phosphoribosylaminoimidazole carboxylase  ATP dependent, encoded by WP_066847610.1 and WP_066847613.1.

Glycerolipid metabolism
- D-Glyceraldehyde + H+ + Nicotinamide adenine dinucleotide phosphate - reduced → Glycerol + Nicotinamide adenine dinucleotide phosphate in the cytosol. Alcohol dehydrogenase  glycerol  NADP (EC 1.1.1.72), encoded by WP_066847192.1 or WP_066847476.1.
- D-Glyceraldehyde + H2O + Nicotinamide adenine dinucleotide → (R)-Glycerate + 2 H+ + Nicotinamide adenine dinucleotide - reduced in the cytosol. D-Glyceraldehyde dehydrogenase (EC 1.2.1.3), encoded by WP_066849412.1 or WP_066850910.1.

Redox Metabolism
- Hydrogen peroxide + Methanol → Formaldehyde + 2 H2O in the cytosol. Peroxidase (multiple substrates) (EC 1.11.1.7), encoded by WP_066843107.1.
- Formaldehyde + H2O + Nicotinamide adenine dinucleotide → Formate + 2 H+ + Nicotinamide adenine dinucleotide - reduced in the cytosol. Aldehyde dehydrogenase  formaldehyde  NAD (EC 1.2.1.46), encoded by WP_066849390.1 or WP_066849412.1 or WP_066849774.1 or WP_066850910.1.

Glycine, serine and threonine metabolism
- Betaine aldehyde + H2O + Nicotinamide adenine dinucleotide → Glycine betaine + 2 H+ + Nicotinamide adenine dinucleotide - reduced in the cytosol. Betaine-aldehyde dehydrogenase (EC 1.2.1.8), no gene assigned.

Starch and sucrose metabolism
- H2O + Cellobiose → 2 D-Glucose in the cytosol. Beta-glucosidase (EC 3.2.1.74), encoded by WP_066844598.1 or WP_066850592.1.
- H2O + Maltose → 2 D-Glucose in the cytosol. Alpha glucosidase (EC 3.2.1.20), encoded by WP_083988173.1.

Aromatic Compounds Degradation, Toluene Pathway
- O2 + Catechol → 2-Hydroxymuconate semialdehyde in the cytosol. Catechol 2 3 dioxygenase (EC 1.13.11.2), no gene assigned.
- H2O + 2-Hydroxymuconate semialdehyde → Formate + 2 H+ + 2-Oxopent-4-enoate in the cytosol. 2 hydroxymuconic semi aldehyde (EC 3.7.1.9), encoded by WP_066842187.1.

Cellulose Metabolism
- 2 H2O + Cellulose (n=6 repeating units) → 3 Cellobiose in the cytosol. Celluase, no gene assigned.
- 124 H2O + Celluose (n=500 repeating units, beta-1,4 glc) → 125 Cellulose (n=4 repeating units) in the extracellular space. Endoglucanase (beta-1,4 glc) (extracellular), encoded by WP_066850719.1.

Other Amino Acid Metabolism
- Choline + Nicotinamide adenine dinucleotide → Betaine aldehyde + H+ + Nicotinamide adenine dinucleotide - reduced in the cytosol. Choline dehydrogenase (EC 1.1.1.1), encoded by WP_066849409.1.
- L-Alanine + Reduced glutathione → Cys-Gly + 5 L Glutamyl L alanine in the cytosol. G glutamyltransferase (EC 2.3.2.2), no gene assigned.

Pyrimidine metabolism
- CTP + H+ + H2O → Ammonium + UTP in the cytosol. DCTP deaminase (EC 3.5.4.13), encoded by WP_066842742.1.

Purine metabolism
- ATP + Deoxyguanosine → ADP + DGMP + H+ in the cytosol. Deoxyguanosine kinase (EC 2.7.1.113, 2.7.1.145, 2.7.1.74), no gene assigned.

Folate biosynthesis
- Dihydroneopterin → Glycolaldehyde + 2 Amino 4 hydroxy 6 hydroxymethyl 7 8 dihydropteridine in the cytosol. Dihydroneopterin aldolase, no gene assigned.
- 4-Aminobenzoate + 2 Amino 4 hydroxy 6 hydroxymethyl 7 8 dihydropteridine → Dihydropteroate + H2O in the cytosol. Dihydropteroate synthase, encoded by WP_066845729.1.

Riboflavin metabolism
- GTP + 3 H2O → Formate + 2 H+ + Diphosphate + 2 5 Diamino 6 hydroxy 4 5 phosphoribosylamino pyrimidine in the cytosol. GTP cyclohydrolase II, encoded by WP_066844095.1 or WP_066846855.1.
- H+ + H2O + 2 5 Diamino 6 hydroxy 4 5 phosphoribosylamino pyrimidine → 5-Amino-6-(5'-phosphoribosylamino)uracil + Ammonium in the cytosol. Diaminohydroxyphosphoribosylaminopyrimidine deaminase, encoded by WP_083987581.1.

Fatty Acid Metabolism
- 3 H+ + Malonyl-CoA + 2 Nicotinamide adenine dinucleotide phosphate - reduced + Octadecanoate (n-C18:0) → CO2 + Coenzyme A + H2O + 2 Nicotinamide adenine dinucleotide phosphate + Arachidic acid in the cytosol. FAS200, no gene assigned.

Methane metabolism
- Formate + Nicotinamide adenine dinucleotide → CO2 + Nicotinamide adenine dinucleotide - reduced in the cytosol. Formate dehydrogenase (EC 1.2.1.2), encoded by WP_066850516.1 and WP_087910608.1.

Phosphate and sulfur
- O2 + Flavin mononucleotide reduced + Hexanesulfonate → FMN + H+ + H2O + Sulfite + Hexanal in the cytosol. FMN dependent monooxygenase  hexanesulfonate, no gene assigned.
- O2 + Taurine + Flavin mononucleotide reduced → FMN + H+ + H2O + Sulfite + Aminoacetaldehyde in the cytosol. FMN dependent monooxygenase  taurine, no gene assigned.

Energy Metabolism
- 2 Fe3+ [extracellular space] + Ubiquinol [cytosol] → 2 Fe2+ [extracellular space] + 2 H+ [extracellular space] + Ubiquinone [cytosol]. Quinon:iron(III) oxidoreductase, no gene assigned.
- 3 H+ [cytosol] + Nicotinamide adenine dinucleotide - reduced [cytosol] + Ubiquinone [cytosol] → Nicotinamide adenine dinucleotide [cytosol] + 2 H+ [extracellular space] + Ubiquinol [cytosol]. NADH dehydrogenase, encoded by WP_066847374.1.

Respiratory chain
- Nicotinamide adenine dinucleotide phosphate + Reduced ferredoxin ⇌ H+ + Nicotinamide adenine dinucleotide phosphate - reduced + Oxidized ferredoxin in the cytosol. FRDO (EC 1.18.1.2), encoded by WP_066842536.1 and WP_066842538.1.

Galactose metabolism
- H2O + Tryptophanyl-beta-D-glucuronide → D-Glucuronate + H+ + L-Tryptophan in the cytosol. Beta-glucuronidase (tryptophanyl), encoded by WP_066850682.1.
- L-Tryptophan + UDP-D-glucuronate ⇌ UDP + Tryptophanyl-beta-D-glucuronide in the cytosol. Glucuronosyltransferase (tryptophanyl), no gene assigned.

Glyoxylate and dicarboxylate metabolism
- Glyoxylate + H2O + Nicotinamide adenine dinucleotide → 2 H+ + Nicotinamide adenine dinucleotide - reduced + Oxalate in the cytosol. Glyoxylate oxidase, encoded by WP_066849412.1 or WP_066850910.1.

Glyoxylate Metabolism
- Glyoxylate + H+ + Nicotinamide adenine dinucleotide - reduced → Glycolate + Nicotinamide adenine dinucleotide in the cytosol. Glycolate dehydrogenase (NAD) (EC 1.1.1.79), encoded by WP_066843620.1.
- Glyoxylate + H+ + Nicotinamide adenine dinucleotide phosphate - reduced → Glycolate + Nicotinamide adenine dinucleotide phosphate in the cytosol. Glycolate dehydrogenase (NADP) (EC 1.1.1.79), encoded by WP_066843620.1.

Calvin cycle/Pentose phosphate pathway
- (R)-S-Lactoylglutathione ⇌ Reduced glutathione + Methylglyoxal in the cytosol. Glyoxalase I; Ni-dependent (EC 4.4.1.5), encoded by WP_066842656.1.

Glutathione metabolism
- 2 Reduced glutathione + Hydrogen peroxide → Oxidized glutathione + 2 H2O in the cytosol. Glutathione peridoxase (EC 1.11.1.9), encoded by WP_066848855.1.
- ATP + 2 H2O + 5-Oxoproline → ADP + L-Glutamate + H+ + Phosphate in the cytosol. 5-Oxoproline amidohydrolase (ATP-hydrolysing) (ir) (EC 3.5.2.9), encoded by WP_066844107.1.

Channel-type facilitator
- Potassium [cytosol] + H+ [extracellular space] → H+ [cytosol] + Potassium [extracellular space]. Potassium transport out via proton antiport, encoded by WP_066843047.1 or WP_066843051.1 or WP_066843053.1 or WP_066843055.1 or WP_066848203.1.

Laminarine Metabolism
- H2O + Laminaribiose → 2 D-Glucose in the cytosol. Laminaribiase, encoded by WP_066844598.1 or WP_066850592.1.

Polyprenyl Metabolism
- 2-C-methyl-D-erythritol 2,4-cyclodiphosphate + H+ → 1-hydroxy-2-methyl-2-(E)-butenyl 4-diphosphate + H2O in the cytosol. 2C-methyl-D-erythritol 2,4 cyclodiphosphate dehydratase, encoded by WP_066841898.1.

Inositol phosphate metabolism
- D-Glucose 6-phosphate → 1D-myo-Inositol 1-phosphate in the cytosol. Myo Inositol 1 phosphate synthase (EC 5.5.1.4), no gene assigned.

1 2 Propanediol Catabolism
- Coenzyme A + Nicotinamide adenine dinucleotide + Propanal ⇌ H+ + Nicotinamide adenine dinucleotide - reduced + Propanoyl-CoA in the cytosol. Methylmalonate-semialdehyde dehydrogenase (propanol) (EC 1.2.1.87), encoded by WP_066844830.1.

Inositol Metabolism
- Coenzyme A + Malonate semialdehyde + Nicotinamide adenine dinucleotide → Acetyl-CoA + CO2 + Nicotinamide adenine dinucleotide - reduced in the cytosol. Methylmalonate-semialdehyde dehydrogenase (malonic semialdehyde) (EC 1.2.1.27), encoded by WP_066844830.1.

Sugar Metabolism
- Maltoheptaose → Maltooligosyltrehalose in the cytosol. MOTS, encoded by WP_066850537.1.
- H2O + Maltooligosyltrehalose → Maltopentaose + Trehalose in the cytosol. MOTH, encoded by WP_066850533.1.

NAD Metabolism
- ATP + Deamino-NAD+ + L-Glutamine + H2O → AMP + L-Glutamate + H+ + Nicotinamide adenine dinucleotide + Diphosphate in the cytosol. Nicotinate-mononucleotide adenylyltransferase (EC 6.3.5.1), encoded by WP_066844550.1 or WP_066849046.1.

Other
- H+ + Ammonia ⇌ Ammonium in the cytosol. Ammomnium proton dissociation, spontaneous (no gene).

Biomass and maintenance functions
- ATP + H2O → ADP + H+ + Phosphate in the cytosol. Nucleoside-triphosphatase (ATP) (EC 3.6.4.9), encoded by WP_066844881.1 or WP_066846708.1.
- ATP + H2O → ADP + H+ + Phosphate in the cytosol. ATP maintenance requirement (EC 3.6.1.15, 3.6.1.3, 3.6.1.5), spontaneous (no gene).

Respiration
- ATP + Diphosphate → ADP + Inorganic triphosphate in the cytosol. Polyphosphate kinase, encoded by WP_066843406.1 or WP_066845805.1.
- ATP + Phosphate → ADP + Diphosphate in the cytosol. Polyphosphate kinase, encoded by WP_066845805.1.

Nucleotides and nucleic acids
- ATP + N2-Formyl-N1-(5-phospho-D-ribosyl)glycinamide + L-Glutamine + H2O → ADP + 2-(Formamido)-N1-(5-phospho-D-ribosyl)acetamidine + L-Glutamate + 2 H+ + Phosphate in the cytosol. Phosphoribosylformylglycinamidine synthase (EC 6.3.5.3), encoded by WP_066844011.1 and WP_066845326.1 and WP_066845329.1.
- ATP + 2-(Formamido)-N1-(5-phospho-D-ribosyl)acetamidine → ADP + 5-amino-1-(5-phospho-D-ribosyl)imidazole + H+ + Phosphate in the cytosol. Phosphoribosylaminoimidazole synthetase (EC 6.3.3.1), encoded by WP_066846387.1.

Secondary transporters
- H+ [extracellular space] + D-Sorbitol [extracellular space] → H+ [cytosol] + D-Sorbitol [cytosol]. D sorbitol transport in via proton symport, encoded by WP_066850587.1.

Glycogen and sucrose metabolism
- D-Fructose 6-phosphate + UDPglucose → H+ + Sucrose 6-phosphate + UDP in the cytosol. Sucrose phosphate synthase (EC 2.4.1.14), encoded by WP_066849991.1.

Alanine, aspartate and glutamate metabolism
- Pyruvate + L-Serine ⇌ L-Alanine + Hydroxypyruvate in the cytosol. Serine-pyruvate aminotransferase (EC 2.6.1.51), no gene assigned.

Oxidoreduction of electron transfer metabolites
- H+ + Nicotinamide adenine dinucleotide phosphate - reduced + Succinyl-CoA ⇌ Coenzyme A + Nicotinamide adenine dinucleotide phosphate + Succinic semialdehyde in the cytosol. Succinyl-coA reductase (NADPH) (EC 1.2.1.76), encoded by WP_066850446.1.

SUCC transport
- ATP [cytosol] + H2O [cytosol] + Succinate [extracellular space] → ADP [cytosol] + H+ [cytosol] + Phosphate [cytosol] + Succinate [cytosol]. Succinate transport via ABC system, encoded by WP_083988119.1.

Sulfur metabolism
- 5 H+ + 3 Nicotinamide adenine dinucleotide phosphate - reduced + Sulfite → 3 H2O + Hydrogen sulfide + 3 Nicotinamide adenine dinucleotide phosphate in the cytosol. Sulfite reductase (NADPH2) (EC 1.8.1.2), no gene assigned.

Lipopolysaccharide biosynthesis
- DTDP-L-rhamnose + Nicotinamide adenine dinucleotide phosphate ⇌ DTDP-4-dehydro-6-deoxy-L-mannose + H+ + Nicotinamide adenine dinucleotide phosphate - reduced in the cytosol. DTDP-4-dehydrorhamnose reductase (EC 1.1.1.133), encoded by WP_066846604.1.

Cofactor and Prosthetic Group Metabolism
- Hydrogen peroxide + Reduced thioredoxin → 2 H2O + Oxidized thioredoxin in the cytosol. Hydrogen peroxide reductase (thioredoxin) (EC 1.11.1.16), encoded by WP_066842839.1 and WP_066846768.1.

Thiamine metabolism
- H2O + Thiamin → 4-Amino-5-hydroxymethyl-2-methylpyrimidine + 4-Methyl-5-(2-hydroxyethyl)-thiazole + H+ in the cytosol. Thiaminase (EC 3.5.99.2), no gene assigned.

Tryptophan metabolism
- 2-Oxoglutarate + L-Tryptophan ⇌ L-Glutamate + Indolepyruvate in the cytosol. Tryptophan transaminase (EC 2.6.1.27), encoded by WP_066850430.1.